Organism: Stygiolobus azoricus. Proteins placed by automatic annotation (unreviewed entries).

Sub-pathway: L-proline from L-glutamate 5-semialdehyde
Step 1 of 1: pyrroline-5-carboxylate reductase (EC 1.5.1.2). Genes: proC (D1868_01270, A0A650CLM7)
  L-proline + NADP(+) = (S)-1-pyrroline-5-carboxylate + NADPH + 2 H(+) [RHEA:14109]
  L-proline + NAD(+) = (S)-1-pyrroline-5-carboxylate + NADH + 2 H(+) [RHEA:14105]

Pathway: L-proline biosynthesis (amino-acid biosynthesis) in Stygiolobus azoricus.
